L-histidine biosynthesis in Thermodesulfitimonas autotrophica

Class: Amino-acid biosynthesis. Proteins placed by automatic annotation (unreviewed entries).

Sub-pathway: L-histidine from 5-phospho-alpha-D-ribose 1-diphosphate
Step 1 of 9: ATP phosphoribosyltransferase (EC 2.4.2.17). Genes: hisG (EDD75_1599, A0A3N5AZ94)
  1-(5-phospho-beta-D-ribosyl)-ATP + diphosphate = 5-phospho-alpha-D-ribose 1-diphosphate + ATP [RHEA:18473]
Step 3 of 9: phosphoribosyl-AMP cyclohydrolase (EC 3.5.4.19); phosphoribosyl-ATP diphosphatase (EC 3.6.1.31). Genes: hisI (EDD75_1344, A0A3N5BG77)
  1-(5-phospho-beta-D-ribosyl)-5'-AMP + H2O = 1-(5-phospho-beta-D-ribosyl)-5-[(5-phospho-beta-D-ribosylamino)methylideneamino]imidazole-4-carboxamide [RHEA:20049]
  1-(5-phospho-beta-D-ribosyl)-ATP + H2O = 1-(5-phospho-beta-D-ribosyl)-5'-AMP + diphosphate + H(+) [RHEA:22828]
Step 4 of 9: 1-(5-phosphoribosyl)-5-[(5-phosphoribosylamino)methylideneamino]imidazole-4-carboxamide isomerase (EC 5.3.1.16). Genes: hisA (EDD75_1346, A0A3N5AQB7)
  1-(5-phospho-beta-D-ribosyl)-5-[(5-phospho-beta-D-ribosylamino)methylideneamino]imidazole-4-carboxamide = 5-[(5-phospho-1-deoxy-D-ribulos-1-ylimino)methylamino]-1-(5-phospho-beta-D-ribosyl)imidazole-4-carboxamide [RHEA:15469]
Step 5 of 9: imidazole glycerol-phosphate synthase (EC 4.3.2.10). Genes: hisF (EDD75_1345, A0A3N5AQB5)
  5-[(5-phospho-1-deoxy-D-ribulos-1-ylimino)methylamino]-1-(5-phospho-beta-D-ribosyl)imidazole-4-carboxamide + L-glutamine = D-erythro-1-(imidazol-4-yl)glycerol 3-phosphate + 5-amino-1-(5-phospho-beta-D-ribosyl)imidazole-4-carboxamide + L-glutamate + H(+) [RHEA:24793]
Step 5 of 9: imidazole glycerol-phosphate synthase (EC 4.3.2.10); glutaminase (EC 3.5.1.2). Genes: hisH (EDD75_1347, A0A3N5BMV2)
  5-[(5-phospho-1-deoxy-D-ribulos-1-ylimino)methylamino]-1-(5-phospho-beta-D-ribosyl)imidazole-4-carboxamide + L-glutamine = D-erythro-1-(imidazol-4-yl)glycerol 3-phosphate + 5-amino-1-(5-phospho-beta-D-ribosyl)imidazole-4-carboxamide + L-glutamate + H(+) [RHEA:24793]
  L-glutamine + H2O = L-glutamate + NH4(+) [RHEA:15889]
Step 6 of 9: imidazoleglycerol-phosphate dehydratase (EC 4.2.1.19). Genes: hisB (EDD75_1348, A0A3N5APC5)
  D-erythro-1-(imidazol-4-yl)glycerol 3-phosphate = 3-(imidazol-4-yl)-2-oxopropyl phosphate + H2O [RHEA:11040]
Step 7 of 9: histidinol-phosphate transaminase (EC 2.6.1.9). Genes: hisC (EDD75_2136, A0A3N5AEE2), hisC (EDD75_1349, A0A3N5AQD5)
  L-histidinol phosphate + 2-oxoglutarate = 3-(imidazol-4-yl)-2-oxopropyl phosphate + L-glutamate [RHEA:23744]
Step 8 of 9: histidinol-phosphatase (EC 3.1.3.15). Genes: EDD75_0931 (A0A3N5ANL7)
  L-histidinol phosphate + H2O = L-histidinol + phosphate [RHEA:14465]
Step 9 of 9: histidinol dehydrogenase (EC 1.1.1.23). Genes: hisD (EDD75_1350, A0A3N5BBN6)
  L-histidinol + 2 NAD(+) + H2O = L-histidine + 2 NADH + 3 H(+) [RHEA:20641]
